# LOC106313882 targets

Organism: Brassica oleracea
Source: PlantRegMap
Method: promoter motif matches that lie in conserved elements or pass the FunTFBS conservation filter

Targets with a functional binding site (FunTFBS) (83):
LOC106292877, LOC106296131, LOC106300327, LOC106300927, LOC106301842, LOC106303366, LOC106303468, LOC106303580, LOC106303746, LOC106303871, LOC106303934, LOC106303947, LOC106303969, LOC106304251, LOC106304369, LOC106305408, LOC106306165, LOC106306221, LOC106307366, LOC106307649, LOC106308258, LOC106308527, LOC106309788, LOC106310177, LOC106310847,
LOC106312661, LOC106313336, LOC106313586, LOC106315526, LOC106315626, LOC106315642, LOC106315684, LOC106315720, LOC106315893, LOC106316206, LOC106316319, LOC106316821, LOC106316913, LOC106317936, LOC106319453, LOC106320049, LOC106320286, LOC106320364, LOC106322932, LOC106323837, LOC106323844, LOC106325162, LOC106325246, LOC106325881, LOC106326181,
LOC106326212, LOC106326392, LOC106326753, LOC106326986, LOC106327613, LOC106328016, LOC106328023, LOC106328182, LOC106328751, LOC106330343, LOC106332074, LOC106332992, LOC106333008, LOC106333309, LOC106335016, LOC106335381, LOC106337203, LOC106337606, LOC106338168, LOC106338946, LOC106339478, LOC106340298, LOC106340345, LOC106340679, LOC106342025,
LOC106342156, LOC106342476, LOC106342514, LOC106342955, LOC106343926, LOC106344107, LOC106344185, TRNAT-AGU

Targets with a motif in a conserved element (287):
LOC106306013, LOC106311677, LOC106315980, LOC106294164, LOC106335214, LOC106310981, LOC106317446, LOC106317564, LOC106306454, LOC106321107, LOC106294230, LOC106315368, LOC106334346, LOC106318723, LOC106313837, LOC106297024, LOC106317871, LOC106310405, LOC106339141, LOC106314080, LOC106300675, LOC106305839, LOC106313050, LOC106339463, LOC106301668,
LOC106306119, LOC106293655, LOC106317872, LOC106317031, LOC106337302, LOC106312677, LOC106340612, LOC106305844, LOC106337910, LOC106310061, LOC106327297, LOC106325796, LOC106307442, LOC106299844, LOC106311986, LOC106301450, LOC106315010, LOC106296540, LOC106306035, LOC106310669, LOC106299132, LOC106325707, LOC106332229, LOC106307545, LOC106304119,
LOC106302725, LOC106333794, LOC106301194, LOC106316109, LOC106302005, LOC106323239, LOC106308110, LOC106325238, LOC106343408, LOC106334403, LOC106318908, LOC106302200, LOC106339418, LOC106309872, LOC106332028, LOC106327912, LOC106335560, LOC106320363, LOC106328728, LOC106342939, LOC106316388, LOC106307227, LOC106298337, LOC106328343, LOC106325171,
LOC106299214, nad4, LOC106341673, LOC106300152, LOC106328721, LOC106341042, LOC106327224, LOC106303722, LOC106298504, LOC106301596, LOC106310982, LOC106318665, LOC106299066, LOC106295963, LOC106318075, LOC106312120, LOC106331997, LOC106305856, LOC106337073, LOC106305440, LOC106294261, LOC106335823, LOC106310159, LOC106301214, LOC106340604,
LOC106328939, LOC106325142, LOC106296952, LOC106306455, LOC106328111, LOC106331794, LOC106307681, LOC106331531, LOC106325020, LOC106307467, LOC106296529, LOC106307706, LOC106308719, LOC106294742, LOC106334985, LOC106301760, LOC106341888, LOC106324912, LOC106340549, LOC106332802, LOC106341562, LOC106337036, LOC106326886, LOC106304077, LOC106297412,
LOC106324436, LOC106312272, LOC106307071, LOC106306484, LOC106301069, LOC106294321, LOC106319985, LOC106302713, LOC106313493, LOC106318441, LOC106295970, LOC106323245, LOC106316608, LOC106296599, LOC106293937, LOC106336397, LOC106296367, LOC106298381, LOC106317271, LOC106329272, LOC106318482, LOC106329278, LOC106327396, LOC106317221, LOC106298334,
LOC106328051, LOC106334312, LOC106325635, LOC106317383, LOC106299806, LOC106330417, LOC106317422, LOC106320685, LOC106331306, LOC106304221, LOC106302049, LOC106343489, LOC106331511, LOC106320938, LOC106337362, LOC106329125, LOC106331269, LOC106316997, LOC106333158, LOC106340342, LOC106333396, LOC106300232, LOC106311679, LOC106340014, LOC106332561,
LOC106310120, LOC106293446, TRNAG-GCC, LOC106316019, LOC106319098, LOC106327773, LOC106331307, LOC106294231, LOC106320865, LOC106298930, LOC106322698, LOC106310459, LOC106307204, LOC106303594, LOC106319856, LOC106324775, LOC106318548, LOC106303506, LOC106336759, LOC106339762, LOC106314968, LOC106325500, LOC106335392, LOC106310838, LOC106336753,
LOC106332114, LOC106295771, LOC106301245, LOC106296526, LOC106307276, LOC106344446, LOC106314056, LOC106322631, LOC106339100, LOC106332174, LOC106337472, LOC106303512, LOC106316236, LOC106327313, LOC106301848, LOC106316663, LOC106326977, LOC106316535, LOC106334939, LOC106315767, LOC106300396, LOC106293548, LOC106325063, LOC106319189, LOC106340045,
LOC106332241, LOC106325364, LOC106340483, LOC106340884, LOC106322605, LOC106342506, LOC106304869, LOC106318657, LOC106310550, LOC106340310, LOC106310538, LOC106325715, LOC106340751, LOC106313971, LOC106332110, LOC106332959, LOC106318319, LOC106304076, LOC106340798, LOC106327127, LOC106303610, LOC106333188, LOC106307853, LOC106327117, LOC106328276,
LOC106340600, LOC106324719, LOC106295972, LOC106331161, LOC106300590, LOC106303645, LOC106327881, LOC106336340, LOC106333584, LOC106326425, LOC106310947, LOC106336494, LOC106325472, TRNAF-GAA, LOC106335815, LOC106319703, LOC106304061, LOC106325919, LOC106312905, LOC106316536, LOC106339132, LOC106321546, LOC106299472, LOC106312343, LOC106344210,
LOC106317197, LOC106316940, LOC106320913, LOC106307677, LOC106310130, LOC106325065, LOC106295333, LOC106332347, LOC106337786, LOC106332021, LOC106320172, TRNAD-GUC

Product: protein SHOOT GRAVITROPISM 5-like
